Photorespiration

Organism: Fraxinus excelsior (European ash)
Source: Plant Reactome R-FEX-1119312; GO: photorespiration (GO:0009853)

Inferred computationally, by protein orthology, from the curated rice pathway; names of forms and residue numbers follow that pathway's proteins.

Part of: Metabolism and regulation

Steps (the source gives no order; links and order are inferred where one step's product is used by another):

Step 1. glycolate+O2 -> glyoxylate+H2O2
Inputs: glycolate
Outputs: glyoxylate
Takes place in: peroxisomal matrix
Catalyst: GLO, (S)-2-hydroxy-acid oxidase activity (EC 1.1.3.15)
Where:
  GLO = any of Homologues of Glycolate oxidase, FRAEX38873_v2_000294130
  Homologues of Glycolate oxidase = any of FRAEX38873_v2_000154990, FRAEX38873_v2_000399190, FRAEX38873_v2_000221570
Leads to: step 4, step 2

Step 2. serine+glyoxylate -> glycine+hydroxypyruvate
Inputs: L-Ser + glyoxylate
Outputs: hydroxypyruvate + Gly
Takes place in: peroxisomal matrix
Catalyst: Homologues of SGAT, L-serine:glyoxylate transaminase activity (EC 2.6.1.45)
Where:
  L-Ser = L-serine
  hydroxypyruvate = 3-hydroxypyruvic acid
  Gly = glycine
  Homologues of SGAT = any of FRAEX38873_v2_000024520, FRAEX38873_v2_000056630, FRAEX38873_v2_000111110
Leads to: step 3

Step 3. hydroxypyruvate+NADH -> glycerate+NAD+
Inputs: hydroxypyruvate + NADH
Outputs: glycerate + NAD+
Takes place in: peroxisomal matrix
Catalyst: FRAEX38873_v2_000236900, hydroxypyruvate reductase (NADH) activity (EC 1.1.1.29)
Where:
  glycerate = D-glyceric acid

Step 4. glyoxylate+glutamate -> glycine+alpha-ketoglutarate
Inputs: L-Glu + glyoxylate
Outputs: Gly + 2OG
Takes place in: peroxisomal matrix
Catalyst: Homologues of GGAT, glycine:2-oxoglutarate transaminase activity (EC 2.6.1.4)
Where:
  L-Glu = L-glutamic acid
  2OG = 2-oxoglutarate(2-)
  Homologues of GGAT = any of FRAEX38873_v2_000236250, FRAEX38873_v2_000204280

Step 5. D-ribulose-1,5-bisphosphate+O2 -> 2-phosphoglycolate+3-phosphoglycerate
Inputs: D-ribulose-1,5-bisphosphate + O2
Outputs: 2-phosphoglycolate + 3PG
Takes place in: chloroplast
Catalyst: RuBisCO, ribulose-bisphosphate carboxylase activity (EC 4.1.1.39)
Where:
  D-ribulose-1,5-bisphosphate = D-ribose 1,5-bisphosphate
  2-phosphoglycolate = 2-phosphoglycolic acid
  3PG = 3-phosphonato-D-glycerate(3-)
  RuBisCO = complex of rbcS, Ghost homologue of rbcL
  rbcS = any of Homologues of rbcS, FRAEX38873_v2_000212460
  Homologues of rbcS = any of FRAEX38873_v2_000122170, FRAEX38873_v2_000088240, FRAEX38873_v2_000109430
Leads to: step 6

Step 6. 2-phosphoglycolate+H2O -> glycolate+phosphate
Inputs: 2-phosphoglycolate + H2O
Outputs: glycolate + phosphate
Takes place in: chloroplast
Catalyst: FRAEX38873_v2_000204950, phosphoglycolate phosphatase activity (EC 3.1.3.18)
Where:
  glycolate = glycolic acid

Step 7. glycine+5,10-CH2-THF -> serine+THF
Inputs: Gly + 5,10-methylene-THF
Outputs: L-Ser + THF
Takes place in: mitochondrial matrix
Where:
  5,10-methylene-THF = (6R)-5,10-methylenetetrahydrofolate(2-)
  THF = (6S)-5,6,7,8-tetrahydrofolate(2-)
Leads to: step 8

Step 8. glycine+NAD+THF -> 5,10-ch2-THF+CO2+NH3+NADH
Inputs: Gly + NAD+ + THF
Outputs: 5,10-methylene-THF + CO2 + NADH + NH3
Takes place in: mitochondrial matrix
Catalyst: GDC, glycine dehydrogenase (decarboxylating) activity (EC 1.4.4.2)
Where:
  GDC = complex of GDC-H, Homologues of 2-oxoglutarate dehydrogenase, Homologues of GDC-P, Homologues of GDC-T
  GDC-H = any of FRAEX38873_v2_000393500, FRAEX38873_v2_000025940
  Homologues of 2-oxoglutarate dehydrogenase = any of FRAEX38873_v2_000040310, FRAEX38873_v2_000163710, FRAEX38873_v2_000142250, FRAEX38873_v2_000163700
  Homologues of GDC-P = any of FRAEX38873_v2_000188470, FRAEX38873_v2_000215810, FRAEX38873_v2_000085400
  Homologues of GDC-T = any of FRAEX38873_v2_000081960, FRAEX38873_v2_000150070
Leads to: step 7

Step 9. glycerate+ATP -> 3-phosphoglycerate+ADP
Inputs: glycerate + ATP
Outputs: ADP + 3PG
Takes place in: chloroplast

Genes (26): FRAEX38873_v2_000024520, FRAEX38873_v2_000025940, FRAEX38873_v2_000040310, FRAEX38873_v2_000056630, FRAEX38873_v2_000081960, FRAEX38873_v2_000085400, FRAEX38873_v2_000088240, FRAEX38873_v2_000109430, FRAEX38873_v2_000111110, FRAEX38873_v2_000122170, FRAEX38873_v2_000142250, FRAEX38873_v2_000150070, FRAEX38873_v2_000154990, FRAEX38873_v2_000163700, FRAEX38873_v2_000163710, FRAEX38873_v2_000188470, FRAEX38873_v2_000204280, FRAEX38873_v2_000204950, FRAEX38873_v2_000212460, FRAEX38873_v2_000215810, FRAEX38873_v2_000221570, FRAEX38873_v2_000236250, FRAEX38873_v2_000236900, FRAEX38873_v2_000294130, FRAEX38873_v2_000393500, FRAEX38873_v2_000399190